A KEGG organism pathway
Organism: Spiractinospora alimapuensis (Prokaryotes > Bacteria > Actinomycetota > Spiractinospora)
The steps and any description are KEGG's general ones. This genome's genes are matched to them by orthology.

[Reaction sequence 1 (genes listed for only part of it)]
Step 1: L-Tyrosine <=> 3-(4-Hydroxyphenyl)pyruvate. L-Tyrosine + 2-Oxoglutarate <=> 3-(4-Hydroxyphenyl)pyruvate + L-Glutamate (R00734, EC 2.6.1.1, 2.6.1.9). Catalysed by aspartate aminotransferase: J4H86_09720, J4H86_19555; histidinol-phosphate aminotransferase: J4H86_04760, hisC (J4H86_16820), J4H86_24620.
Step 2: 3-(4-Hydroxyphenyl)pyruvate => Homogentisate. 3-(4-Hydroxyphenyl)pyruvate + Oxygen <=> Homogentisate + CO2 (R02521, EC 1.13.11.27). Catalysed by 4-hydroxyphenylpyruvate dioxygenase: hppD (J4H86_04700).
Step 3: Homogentisate => 4-Maleylacetoacetate. Homogentisate + Oxygen <=> 4-Maleylacetoacetate (R02519, EC 1.13.11.5). Catalysed by homogentisate 1,2-dioxygenase: J4H86_20460, J4H86_24415.
Step 4: 4-Maleylacetoacetate => 4-Fumarylacetoacetate. Reaction R03181. No gene is listed for this step.
Step 5: 4-Fumarylacetoacetate => Acetoacetate + Fumarate. Acetoacetate + Fumarate <=> 4-Fumarylacetoacetate + H2O (R01364, EC 3.7.1.2). Catalysed by fumarylacetoacetase: J4H86_09750, fahA (J4H86_20465), fahA (J4H86_24425).

[Further reactions]
- Maleylpyruvate <=> 3-Fumarylpyruvate (R03868, EC 5.2.1.4). Catalysed by maleylpyruvate isomerase: J4H86_04055.
- Succinate semialdehyde => Succinate. Succinate semialdehyde + NAD+ + H2O <=> Succinate + NADH + H+ (R00713, EC 1.2.1.16). Catalysed by succinate-semialdehyde dehydrogenase / glutarate-semialdehyde dehydrogenase: J4H86_04035, J4H86_15930.
- Succinate semialdehyde => Succinate. Succinate semialdehyde + NADP+ + H2O <=> Succinate + NADPH + H+ (R00714, EC 1.2.1.16, 1.2.1.79). Catalysed by succinate-semialdehyde dehydrogenase / glutarate-semialdehyde dehydrogenase: J4H86_04035, J4H86_15930.
- 3,4-Dihydroxyphenylethyleneglycol <=> 3,4-Dihydroxymandelaldehyde. 3,4-Dihydroxyphenylethyleneglycol + NAD+ <=> 3,4-Dihydroxymandelaldehyde + NADH + H+ (R04880, EC 1.1.1.1). Catalysed by alcohol dehydrogenase, propanol-preferring: J4H86_24065.

The pathway described above: Tyrosine metabolism - Spiractinospora alimapuensis
KEGG pathway saiu00350
Class: Metabolism > Amino acid metabolism
